Complex: Predicted complex ENGASE-FBXO3-GNS-POLDIP2
Organism: Homo sapiens
Complex Portal accession: CPX-17431

Components:
- GNS (N-acetylglucosamine-6-sulfatase, UniProt P15586)
- ENGASE (Cytosolic endo-beta-N-acetylglucosaminidase, UniProt Q8NFI3)
- FBXO3 (F-box only protein 3, UniProt Q9UK99)
- POLDIP2 (Polymerase delta-interacting protein 2, UniProt Q9Y2S7)

hu.MAP: huMAP3_08944.1
Evidence: machine learning method evidence used in automatic assertion (ECO:0008004)